L-arginine biosynthesis in Paracoccus aestuariivivens

Class: Amino-acid biosynthesis. Proteins placed by automatic annotation (unreviewed entries).

Sub-pathway: N(2)-acetyl-L-ornithine from L-glutamate
Step 1 of 4: amino-acid N-acetyltransferase (EC 2.3.1.1); glutamate N-acetyltransferase (EC 2.3.1.35). Genes: argJ (GL286_03380, A0A6L6J6F5)
  L-glutamate + acetyl-CoA = N-acetyl-L-glutamate + CoA + H(+) [RHEA:24292]
  N(2)-acetyl-L-ornithine + L-glutamate = N-acetyl-L-glutamate + L-ornithine [RHEA:15349]
Step 2 of 4: acetylglutamate kinase (EC 2.7.2.8). Genes: argB (GL286_00905, A0A6L6J809)
  N-acetyl-L-glutamate + ATP = N-acetyl-L-glutamyl 5-phosphate + ADP [RHEA:14629]
Step 3 of 4: N-acetyl-gamma-glutamyl-phosphate reductase (EC 1.2.1.38). Genes: argC (GL286_07660, A0A6L6JAA4)
  N-acetyl-L-glutamate 5-semialdehyde + phosphate + NADP(+) = N-acetyl-L-glutamyl 5-phosphate + NADPH + H(+) [RHEA:21588]
Step 4 of 4: acetylornithine transaminase (EC 2.6.1.11). Genes: argD (GL286_14510, A0A6L6JAB0)
  N(2)-acetyl-L-ornithine + 2-oxoglutarate = N-acetyl-L-glutamate 5-semialdehyde + L-glutamate [RHEA:18049]

Sub-pathway: carbamoyl phosphate from bicarbonate
Step 1 of 1: carbamoyl-phosphate synthase (glutamine-hydrolyzing) (EC 6.3.5.5). Genes: carA (GL286_00355, A0A6L6J4L9)
  hydrogencarbonate + L-glutamine + 2 ATP + H2O = carbamoyl phosphate + L-glutamate + 2 ADP + phosphate + 2 H(+) [RHEA:18633]
  L-glutamine + H2O = L-glutamate + NH4(+) [RHEA:15889]
Step 1 of 1: carbamoyl-phosphate synthase (glutamine-hydrolyzing) (EC 6.3.5.5); carbamoyl-phosphate synthase (ammonia) (EC 6.3.4.16). Genes: carB (GL286_12850, A0A6L6JD15)
  hydrogencarbonate + L-glutamine + 2 ATP + H2O = carbamoyl phosphate + L-glutamate + 2 ADP + phosphate + 2 H(+) [RHEA:18633]
  hydrogencarbonate + NH4(+) + 2 ATP = carbamoyl phosphate + 2 ADP + phosphate + 2 H(+) [RHEA:18029]

Sub-pathway: L-arginine from L-ornithine and carbamoyl phosphate
Step 2 of 3: argininosuccinate synthase (EC 6.3.4.5). Genes: argG (GL286_02195, A0A6L6J4P9)
  L-citrulline + L-aspartate + ATP = 2-(N(omega)-L-arginino)succinate + AMP + diphosphate + H(+) [RHEA:10932]
Step 3 of 3: argininosuccinate lyase (EC 4.3.2.1). Genes: argH (GL286_14595, A0A6L6JEE7)
  2-(N(omega)-L-arginino)succinate = fumarate + L-arginine [RHEA:24020]
